Oxidative Phosphorylation in Bradyrhizobium icense LMTR 13
Subsystem of EMBL GEMs Bradyrhizobium icense LMTR 13, a genome-scale metabolic model of Bradyrhizobium icense LMTR 13. It holds 25 reactions and 33 genes.
The model file names no subsystems; reactions are grouped by the subsystem or pathway that their identifiers have in BiGG, VMH, KEGG or MetaCyc, so a group may be only a fragment of its pathway.

reaction | equation | compartment | EC | gene rule | PMID
Cytochrome oxidase bd (ubiquinol-8: 2 protons) (periplasm) | 2 H+ [cytosol] + 0.5 O2 [cytosol] + Ubiquinol-8 [cytosol] -> H2O [cytosol] + Ubiquinone-8 [cytosol] + 2 H+ [periplasm] | several | - | WP_065731976.1 and WP_065731977.1 | -
Glycerol-3-phosphate dehydrogenase (ubiquinone-8) | Glycerol 3-phosphate + Ubiquinone-8 -> Dihydroxyacetone phosphate + Ubiquinol-8 | cytosol | - | WP_065731219.1 | -
Glucose dehydrogenase (ubiquinone-8 as acceptor) | Ubiquinone-8 [cytosol] + D-Glucose [extracellular space] + H2O [extracellular space] -> Ubiquinol-8 [cytosol] + D-Gluconate [extracellular space] + H+ [extracellular space] | several | - | WP_083219061.1 | -
Glucose dehydrogenase (ubiquinone-8 as acceptor) (periplasm) | Ubiquinone-8 [cytosol] + D-Glucose [periplasm] + H2O [periplasm] -> Ubiquinol-8 [cytosol] + D-Gluconate [periplasm] + H+ [periplasm] | several | - | WP_065729269.1 or WP_065731377.1 or WP_083219061.1 | -
Hydrogenase (ubiquinone-8: 2 protons) | 2 H+ [cytosol] + H2 [cytosol] + Ubiquinone-8 [cytosol] -> Ubiquinol-8 [cytosol] + 2 H+ [extracellular space] | several | - | WP_065730434.1 and WP_065730435.1 and WP_083219249.1 | -
Hydrogenase (ubiquinone-8: 2 protons) (periplasm) | 2 H+ [cytosol] + H2 [cytosol] + Ubiquinone-8 [cytosol] -> Ubiquinol-8 [cytosol] + 2 H+ [periplasm] | several | - | WP_065730434.1 and WP_065730435.1 and WP_083219249.1 | -
Hydrogenase (menaquinone8: 2 protons) (periplasm) | 2 H+ [cytosol] + H2 [cytosol] + Menaquinone 8 [cytosol] -> Menaquinol 8 [cytosol] + 2 H+ [periplasm] | several | - | WP_065730434.1 and WP_065730435.1 and WP_083219249.1 | -
L-Lactate dehydrogenase (ubiquinone) | L-Lactate + Ubiquinone-8 -> Pyruvate + Ubiquinol-8 | cytosol | 1.1.2.3 | WP_065728633.1 or WP_065731367.1 | -
L-Lactate dehydrogenase (menaquinone) | L-Lactate + Menaquinone 8 -> Menaquinol 8 + Pyruvate | cytosol | 1.1.2.3 | WP_065728633.1 or WP_065731367.1 | -
NADH dehydrogenase (menaquinone-8 & 0 protons) | H+ + Menaquinone 8 + NADH -> Menaquinol 8 + NAD+ | cytosol | - | WP_065728375.1 or WP_065729396.1 or WP_065731493.1 | -
NADH dehydrogenase (ubiquinone-8 ) | H+ + NADH + Ubiquinone-8 -> NAD+ + Ubiquinol-8 | cytosol | - | WP_065728375.1 or WP_065729396.1 | -
NADPH Quinone Reductase (Ubiquinone-8) | H+ + NADPH + Ubiquinone-8 -> NADP+ + Ubiquinol-8 | cytosol | - | WP_065727429.1 | -
NADPH Quinone Reductase (Menaquinone-8) | H+ + Menaquinone 8 + NADPH -> Menaquinol 8 + NADP+ | cytosol | - | WP_065731493.1 | -
NAD transhydrogenase | NAD+ + NADPH -> NADH + NADP+ | cytosol | 1.6.1.3 | WP_065726809.1 and WP_065726811.1 | -
Nitrite Reductase (NADH) | 5 H+ + 3 NADH + Nitrite -> 2 H2O + 3 NAD+ + Ammonium | cytosol | 1.7.1.4 | WP_028349497.1 and WP_065731275.1 | -
QRr | H+ + NADPH + Ubiquinone -> NADP+ + Ubiquinol | cytosol | - | WP_065726729.1 | -
NAD(P) transhydrogenase | NADH [cytosol] + NADP+ [cytosol] + 2 H+ [extracellular space] -> 2 H+ [cytosol] + NAD+ [cytosol] + NADPH [cytosol] | several | 1.6.1.1 | WP_065726809.1 and WP_065726811.1 | -
NAD(P) transhydrogenase (periplasm) | NADH [cytosol] + NADP+ [cytosol] + 2 H+ [periplasm] -> 2 H+ [cytosol] + NAD+ [cytosol] + NADPH [cytosol] | several | 1.6.1.1 | WP_065726809.1 and WP_065726811.1 | -
Thioredoxin reductase (NADPH) | H+ + NADPH + Oxidized thioredoxin -> NADP+ + Reduced thioredoxin | cytosol | 1.8.1.9 | WP_065726867.1 or WP_065730595.1 or WP_065731074.1 or WP_065732271.1 or WP_065732385.1 or WP_065732615.1 or WP_065733219.1 or WP_083219028.1 or (WP_016847387.1 and WP_065726867.1) or (WP_065726867.1 and WP_065732271.1) | -
CYO1a | 2 H+ [cytosol] + 2 Ferricytochrome c [cytosol] + Ubiquinol [cytosol] -> 2 H+ [extracellular space] + 2 Ferrocytochrome c C42H53FeN8O6S2 [cytosol] + Ubiquinone [cytosol] | several | - | - | -
CYO1b | 0.5 O2 + 2 Ferrocytochrome c C42H53FeN8O6S2 -> H2O + 2 Ferricytochrome c | cytosol | - | WP_065726583.1 and WP_065726584.1 and WP_065726587.1 and WP_065726588.1 | -
Hydrogenase (Demethylmenaquinone-8: 2 protons) | 2-Demethylmenaquinone 8 [cytosol] + 2 H+ [cytosol] + H2 [cytosol] -> 2-Demethylmenaquinol 8 [cytosol] + 2 H+ [extracellular space] | several | 1.18.99.1 | WP_065730434.1 and WP_065730435.1 and WP_083219249.1 | -
Trimethylamine N-oxide reductase (demethylmenaquinol 8) | 2-Demethylmenaquinol 8 [cytosol] + H+ [extracellular space] + Trimethylamine N-oxide [extracellular space] -> 2-Demethylmenaquinone 8 [cytosol] + H2O [extracellular space] + Trimethylamine [extracellular space] | several | - | - | -
Hydrogenase (Demethylmenaquinone-8: 2 protons) (periplasm) | 2-Demethylmenaquinone 8 [cytosol] + 2 H+ [cytosol] + H2 [cytosol] -> 2-Demethylmenaquinol 8 [cytosol] + 2 H+ [periplasm] | several | 1.18.99.1 | WP_065730434.1 and WP_065730435.1 and WP_083219249.1 | -
NADH dehydrogenase (demethylmenaquinone-8 & 0 protons) | 2-Demethylmenaquinone 8 + H+ + NADH -> 2-Demethylmenaquinol 8 + NAD+ | cytosol | - | WP_065728375.1 or WP_065729396.1 | -